Organism: Geomonas terrae. Proteins placed by automatic annotation (unreviewed entries).

Member: apolipoprotein N-acyltransferase (EC 2.3.1.269). Genes: lnt (E4633_20020, A0A4S1C9Y3), lnt (E4633_20350, A0A4S1CA03)
  N-terminal S-1,2-diacyl-sn-glyceryl-L-cysteinyl-[lipoprotein] + a glycerophospholipid = N-acyl-S-1,2-diacyl-sn-glyceryl-L-cysteinyl-[lipoprotein] + a 2-acyl-sn-glycero-3-phospholipid + H(+) [RHEA:48228]

Pathway: lipoprotein biosynthesis (N-acyl transfer) (protein modification) in Geomonas terrae.
